A KEGG organism pathway
Organism: Cynoglossus semilaevis (tongue sole) (Eukaryotes > Animals > Fishes > other Teleostei)
Genes are placed on KEGG's reference pathway by orthology. The organism may not use every step.

Interactions and regulation (reference wiring, genes placed by orthology):
The complex of eea1 + rab5b group (rab5b, rab5c, 103394455 [RAB5A], 103388351 [RAB5A], 103381469 [RAB5C]) binds pik3c3.
The complex of dync1h1 group (dync1h1, dync2h1, dync1i2a, dync1i1a, dync1li2, dync1li1, 103395899 [DYNC1I]) + rab7a/103385930 [RAB7A] + rilp binds the complex of tuba1a group (tuba1a, tuba4a, 103376847 [TUBA], 103376849 [TUBA], 103385219 [TUBA], 103385300 [TUBA], 103384708 [TUBA], 103384726 [TUBA], 103389754 [TUBA], 103392215 [TUBA], 103392216 [TUBA], 103391677 [TUBA], 103391404 [TUBA]) + tubb5 group (tubb5, tubb4bl, tubb1, 103379009 [TUBB], 103382200 [TUBB], 103383945 [TUBB], 103393554 [TUBB], 103392997 [TUBB], 103393500 [TUBB], 103396292 [TUBB], 103398887 [TUBB], 103393868 [TUBB]).
tuba1a group binds tubb5 group.

Genes:
vamp3 (103386149): vesicle-associated membrane protein 3 [K13505]
103394508: syntaxin-12-like [K13813]
stx12l (103388880): syntaxin-12-like isoform X1 [K13813]
stx7 (103380753): syntaxin-7 [K08488]
actb1 (103383494): actin, cytoplasmic 2 [K05692]
actb2 (103393304): actin, beta [K05692]
coro1a (103392688): coronin-1A-like [K13882]
stx18 (103386247): syntaxin-18 [K08492]
sec22bb (103376643): vesicle-trafficking protein SEC22b-B isoform X1 [K08517]
sec22ba (103396130): vesicle-trafficking protein SEC22b-like isoform X1 [K08517]
103393860: H-2 class I histocompatibility antigen, Q9 alpha chain-like [K06751]
103390006: HLA class II histocompatibility antigen, DP alpha 1 chain-like precursor [K06752]
103398979: H-2 class II histocompatibility antigen, E-S beta chain-like precursor [K06752]
103388185: H-2 class II histocompatibility antigen, A-U alpha chain-like [K06752]
103388186: class II histocompatibility antigen, B-L beta chain-like [K06752]
103398980: mamu class II histocompatibility antigen, DR alpha chain-like [K06752]
103390015: H-2 class II histocompatibility antigen, E-S beta chain-like [K06752]
103388958: H-2 class II histocompatibility antigen, E-S beta chain-like isoform X1 [K06752]
103388961: H-2 class II histocompatibility antigen, A-U alpha chain-like [K06752]
103394455: ras-related protein Rab-5A [K07887]
103388351: ras-related protein Rab-5A [K07887]
rab5b (103391561): ras-related protein Rab-5B-like [K07888]
103381469: ras-related protein Rab-5C-like [K07889]
rab5c (103393176): ras-related protein Rab-5C [K07889]
eea1 (103380151): early endosome antigen 1 [K12478]
pik3c3 (103388478): phosphatidylinositol 3-kinase catalytic subunit type 3 isoform X1 [K00914; EC 2.7.1.137]
tfr1b (103377341): transferrin receptor protein 1-like [K06503]
103396196: transferrin receptor protein 1-like [K06503]
hgs (103392699): hepatocyte growth factor-regulated tyrosine kinase substrate isoform X1 [K12182]
atp6v1ab (103377240): V-type proton ATPase catalytic subunit A [K02145; EC 7.1.2.2]
103395476: V-type proton ATPase catalytic subunit A-like [K02145; EC 7.1.2.2]
atp6v1b2a (103387792): V-type proton ATPase subunit B, brain isoform-like [K02147]
atp6v1b2b (103389142): V-type proton ATPase subunit B, brain isoform [K02147]
103384428: V-type proton ATPase subunit C 1-B-like [K02148]
atp6v1c1a (103388637): V-type proton ATPase subunit C 1 [K02148]
atp6v1c1b (103394440): V-type proton ATPase subunit C 1-A-like [K02148]
atp6v1d (103381168): V-type proton ATPase subunit D [K02149]
atp6v1e1a (103380037): V-type proton ATPase subunit E 1-like [K02150]
atp6v1e1b (103382684): V-type proton ATPase subunit E 1-like [K02150]
atp6v1f (103382591): V-type proton ATPase subunit F [K02151]
atp6v1g1 (103390364): V-type proton ATPase subunit G 1 [K02152]
atp6v0e2 (103383197): V-type proton ATPase subunit e 2-like [K02153]
atp6v0e1 (103391409): V-type proton ATPase subunit e 1-like [K02153]
atp6v0a1b (103381661): V-type proton ATPase 116 kDa subunit a-like isoform X1 [K02154]
tcirg1b (103390970): V-type proton ATPase 116 kDa subunit a [K02154]
atp6v0a2a (103390475): V-type proton ATPase 116 kDa subunit a-like [K02154]
atp6v0a2b (103398615): LOW QUALITY PROTEIN: V-type proton ATPase 116 kDa subunit a [K02154]
atp6v0a1a (103393166): V-type proton ATPase 116 kDa subunit a-like isoform X1 [K02154]
atp6v0d1 (103398487): V-type proton ATPase subunit d 1 [K02146]
atp6v1h (103396412): V-type proton ATPase subunit H isoform X1 [K02144]
atp6v0cb (103381986): V-type proton ATPase 16 kDa proteolipid subunit-like [K02155]
103393222: V-type proton ATPase 16 kDa proteolipid subunit [K02155]
atp6v0b (103396365): V-type proton ATPase 21 kDa proteolipid subunit [K03661]
atp6ap1b (103385173): V-type proton ATPase subunit S1-like [K03662]
atp6ap1a (103384534): V-type proton ATPase subunit S1 [K03662]
103385930: ras-related protein Rab-7a-like [K07897; EC 3.6.5.2]
rab7a (103386171): ras-related protein Rab-7a [K07897; EC 3.6.5.2]
rilp (103378070): RILP-like protein 1 [K13883]
dync1h1 (103379478): LOW QUALITY PROTEIN: cytoplasmic dynein 1 heavy chain 1 [K10413]
dync2h1 (103378540): cytoplasmic dynein 2 heavy chain 1 [K10414]
dync1i2a (103392097): cytoplasmic dynein 1 intermediate chain 2 isoform X1 [K10415]
103395899: cytoplasmic dynein 1 intermediate chain 2-like isoform X1 [K10415]
dync1i1a (103394120): cytoplasmic dynein 1 intermediate chain 1 isoform X2 [K10415]
dync1li2 (103378661): cytoplasmic dynein 1 light intermediate chain 2 isoform X1 [K10416]
dync1li1 (103394611): cytoplasmic dynein 1 light intermediate chain 1-like [K10416]
103376847: tubulin alpha-1B chain-like [K07374]
103376849: tubulin alpha-1B chain-like [K07374]
tuba1a (103385187): tubulin alpha-1A chain [K07374]
103385219: tubulin alpha-1C chain-like [K07374]
103385300: tubulin alpha chain-like [K07374]
103384708: tubulin alpha-1C chain-like isoform X1 [K07374]
103384726: tubulin alpha-1C chain-like [K07374]
103389754: tubulin alpha-1A chain-like [K07374]
103392215: tubulin alpha chain-like [K07374]
103392216: tubulin alpha chain [K07374]
103391677: tubulin alpha chain-like [K07374]
tuba4a (103389240): tubulin alpha-4A chain [K07374]
103391404: tubulin alpha-1C chain-like [K07374]
103379009: tubulin beta-4B chain [K07375]
103382200: tubulin beta chain-like [K07375]
103383945: tubulin beta-4B chain-like [K07375]
103393554: tubulin beta chain-like [K07375]
tubb5 (103387978): tubulin beta chain isoform X1 [K07375]
tubb4bl (103392716): tubulin beta-4B chain-like [K07375]
103392997: tubulin beta chain-like [K07375]
tubb1 (103386687): tubulin beta chain-like [K07375]
103393500: tubulin beta-4 chain-like [K07375]
103396292: tubulin beta chain-like isoform X1 [K07375]
103398887: tubulin beta-4B chain-like [K07375]
103393868: tubulin beta chain-like [K07375]
lamp2 (103390553): lysosome-associated membrane glycoprotein 2 [K06528]
103391683: lysosome-associated membrane glycoprotein 1-like isoform X1 [K06528]
lamp1 (103378644): lysosome-associated membrane glycoprotein 1 [K06528]
pikfyve (103391640): 1-phosphatidylinositol 3-phosphate 5-kinase isoform X1 [K00921; EC 2.7.1.150]
m6pr (103387926): cation-dependent mannose-6-phosphate receptor [K10089]
nos1 (103397851): nitric oxide synthase, brain isoform X2 [K13240; EC 1.14.13.39]
103396877: nitric-oxide synthase, brain [K13240; EC 1.14.13.39]
ctsla (103397801): cathepsin L precursor [K01365; EC 3.4.22.15]
cts12 (103376680): cathepsin L1-like [K01365; EC 3.4.22.15]
ctsl.1 (103378601): cathepsin L1-like [K01365; EC 3.4.22.15]
103397133: cathepsin L1-like [K01365; EC 3.4.22.15]
103394262: cathepsin L1-like [K01368; EC 3.4.22.27]
103394264: cathepsin S-like [K01368; EC 3.4.22.27]
ctss2.1 (103388697): cathepsin S-like isoform X1 [K01368; EC 3.4.22.27]
sec61a1 (103386165): protein transport protein Sec61 subunit alpha [K10956]
sec61b (103388136): protein transport protein Sec61 subunit beta [K09481]
sec61g (107988395): protein transport protein Sec61 subunit gamma [K07342]
tap1 (103388956): antigen peptide transporter 1-like [K05653; EC 7.4.2.14]
tap2a (103393838): antigen peptide transporter 2-like isoform X1 [K05654; EC 7.4.2.14]
tap2t (103398854): antigen peptide transporter 2-like [K05654; EC 7.4.2.14]
103399827: calreticulin-like [K08057]
calr (103393161): calreticulin-like [K08057]
calr3b (103396470): calreticulin-like [K08057]
canx (103391070): calnexin isoform X1 [K08054]
103381978: integrin alpha-M-like [K06461]
itgb2 (103392358): integrin beta-2 [K06464]
103383921: complement C3-like [K03990]
colec11 (103377957): collectin-11 isoform X1 [K10066]
colec12 (103377443): collectin-12 [K10062]
colec12 (103396429): collectin-12-like [K10062]
itgav (103392367): integrin alpha-V [K06487]
itga2.2 (103397740): integrin alpha-2 [K06481]
itga5 (103385260): integrin alpha-5-like isoform X1 [K06484]
103386290: integrin alpha-5-like [K06484]
itgb1a (103377032): integrin beta-1 isoform X1 [K05719]
103396775: integrin beta-1-like [K05719]
itgb3b (103381463): integrin beta-3 [K06493]
itgb3a (103393124): LOW QUALITY PROTEIN: integrin beta-3-like [K06493]
itgb5 (103391620): integrin beta-5 [K06588]
103393533: thrombospondin-1-like [K16857]
thbs1b (103381239): thrombospondin-1-like [K16857]
thbs2a (103387278): thrombospondin-2 isoform X1 [K04659]
thbs4a (103398290): thrombospondin-4 [K04659]
thbs3a (103388114): thrombospondin-3 [K04659]
comp (103395640): cartilage oligomeric matrix protein [K04659]
103381578: thrombospondin-2-like [K04659]
thbs4b (103390445): thrombospondin-4-B [K04659]
tlr18 (103388693): toll-like receptor 2 type-1 [K10159]
103377459: macrophage mannose receptor 1-like [K06560]
103377467: LOW QUALITY PROTEIN: macrophage mannose receptor 1-like [K06560]
pla2r1 (103378679): secretory phospholipase A2 receptor [K06560]
mrc1b (103396435): macrophage mannose receptor 1-like [K06560]
103390400: macrophage mannose receptor 1-like isoform X1 [K06560]
mrc2 (103393129): LOW QUALITY PROTEIN: C-type mannose receptor 2 [K06560]
marco (103391491): macrophage receptor MARCO [K13884]
scarb1 (103389662): scavenger receptor class B member 1 isoform X2 [K13885]
cd36 (103382725): platelet glycoprotein 4 [K06259]
cyba (103379180): cytochrome b-245 light chain [K08009]
cybb (103389690): cytochrome b-245 heavy chain [K21421; EC 1.-.-.-]
rac1a (103382358): ras-related C3 botulinum toxin substrate 1 [K04392]
103397120: rho-related BTB domain-containing protein 1-like [K04392]
103393020: ras-related C3 botulinum toxin substrate 1-like [K04392]
ncf1 (103395607): neutrophil cytosol factor 1 [K08011]
ncf2 (103377071): LOW QUALITY PROTEIN: neutrophil cytosol factor 2-like [K08010]
ncf4 (103383214): LOW QUALITY PROTEIN: neutrophil cytosol factor 4 [K08012]

Compounds on the reference map, across all species:
1-Phosphatidyl-1D-myo-inositol 3-phosphate

The pathway described above: Phagosome - Cynoglossus semilaevis (tongue sole)
KEGG pathway csem04145
Class: Cellular Processes > Transport and catabolism

Phagocytosis is the process of taking in relatively large particles by a cell, and is a central mechanism in the tissue remodeling, inflammation, and defense against infectious agents. A phagosome is formed when the specific receptors on the phagocyte surface recognize ligands on the particle surface. After formation, nascent phagosomes progressively acquire digestive characteristics. This maturation of phagosomes involves regulated interaction with the other membrane organelles, including recycling endosomes, late endosomes and lysosomes. The fusion of phagosomes and lysosomes releases toxic products that kill most bacteria and degrade them into fragments. However, some bacteria have strategies to escape the bactericidal mechanisms associated with phagocytosis and survive within host phagocytes.

Related pathways:
Lysosome; Endocytosis; Toll-like receptor signaling pathway
